Organism: Pseudovibrio denitrificans. Proteins placed by automatic annotation (unreviewed entries).

Member: anhydro-N-acetylmuramic acid kinase (EC 2.7.1.170). Genes: anmK (SAMN05444141_102609, A0A1I6ZU40)
  1,6-anhydro-N-acetyl-beta-muramate + ATP + H2O = N-acetyl-D-muramate 6-phosphate + ADP + H(+) [RHEA:24952]

Pathway: 1,6-anhydro-N-acetylmuramate degradation (amino-sugar metabolism) in Pseudovibrio denitrificans.
